Pathway: Lipoic acid metabolism - Candidatus Gullanella endobia
KEGG pathway ged00785
Organism: Candidatus Gullanella endobia (Prokaryotes > Bacteria > Enterobacteria > Gullanella)
Projected from a reference pathway through KEGG orthologs, so not all of it need apply to this organism.
Class: Metabolism > Metabolism of cofactors and vitamins

Pyruvate oxidation, pyruvate => acetyl-CoA (module M00307, complete in this genome):
1) Pyruvate + Thiamin diphosphate => 2-(alpha-Hydroxyethyl)thiamine diphosphate. Pyruvate + Thiamin diphosphate <=> 2-(alpha-Hydroxyethyl)thiamine diphosphate + CO2 (R00014, EC 1.2.4.1). Catalysed by pyruvate dehydrogenase E1 component: aceE (FVIR_GE00483).
2) 2-(alpha-Hydroxyethyl)thiamine diphosphate + Enzyme N6-(lipoyl)lysine <=> [Dihydrolipoyllysine-residue acetyltransferase] S-acetyldihydrolipoyllysine + Thiamin diphosphate (R03270, EC 1.2.4.1). Catalysed by pyruvate dehydrogenase E1 component: aceE.
3) [Dihydrolipoyllysine-residue acetyltransferase] S-acetyldihydrolipoyllysine => Acetyl-CoA + Enzyme N6-(dihydrolipoyl)lysine. Acetyl-CoA + Enzyme N6-(dihydrolipoyl)lysine <=> CoA + [Dihydrolipoyllysine-residue acetyltransferase] S-acetyldihydrolipoyllysine (R02569, EC 2.3.1.12). Catalysed by pyruvate dehydrogenase E2 component (dihydrolipoyllysine-residue acetyltransferase): aceF (FVIR_GE00482).
Alternative to steps 1-3: Pyruvate => Acetyl-CoA. Pyruvate + CoA + NAD+ <=> Acetyl-CoA + CO2 + NADH + H+ (R00209, EC 1.2.1.104). Catalysed by pyruvate dehydrogenase E1 component: aceE; dihydrolipoyl dehydrogenase: lpdA (FVIR_GE00481); pyruvate dehydrogenase E2 component (dihydrolipoyllysine-residue acetyltransferase): aceF. Alternatively: 2 Reduced ferredoxin + Acetyl-CoA + CO2 + 2 H+ <=> 2 Oxidized ferredoxin + Pyruvate + CoA (R01196, EC 1.2.7.1). Catalysed by pyruvate-ferredoxin/flavodoxin oxidoreductase: nifJ (FVIR_GE00159). Alternatively: Pyruvate + CoA + Oxidized flavodoxin <=> Acetyl-CoA + CO2 + Reduced flavodoxin (R10866, EC 1.2.8.1). Catalysed by pyruvate-ferredoxin/flavodoxin oxidoreductase: nifJ.
4) Enzyme N6-(dihydrolipoyl)lysine <=> Enzyme N6-(lipoyl)lysine. Enzyme N6-(dihydrolipoyl)lysine + NAD+ <=> Enzyme N6-(lipoyl)lysine + NADH + H+ (R07618, EC 1.8.1.4). Catalysed by dihydrolipoyl dehydrogenase: lpdA.

Lipoic acid biosynthesis, plants and bacteria, octanoyl-ACP => dihydrolipoyl-E2/H (module M00881, complete in this genome):
1) Octanoyl-[acp] => [Lipoyl-carrier protein E2]-N6-octanoyl-L-lysine. Octanoyl-[acp] + Lipoyl-carrier protein E2 <=> [Lipoyl-carrier protein E2]-N6-octanoyl-L-lysine + Acyl-carrier protein (R12427, EC 2.3.1.181). Catalysed by lipoyl(octanoyl) transferase: lipB (FVIR_GE00501).
2) [Lipoyl-carrier protein E2]-N6-octanoyl-L-lysine => Enzyme N6-(dihydrolipoyl)lysine. [Lipoyl-carrier protein E2]-N6-octanoyl-L-lysine + [Fe-S] cluster scaffold protein carrying a [4Fe-4S]2+ cluster + 2 S-Adenosyl-L-methionine + 2 Reduced [2Fe-2S] ferredoxin + 8 H+ <=> Enzyme N6-(dihydrolipoyl)lysine + [Fe-S] cluster scaffold protein + 2 Hydrogen sulfide + 4 Fe2+ + 2 L-Methionine + 2 5'-Deoxyadenosine + 2 Oxidized [2Fe-2S] ferredoxin (R12423, EC 2.8.1.8). Catalysed by lipoyl synthase: lipA (FVIR_GE00500).
3) From the substrate of step 1: Octanoyl-[acp] => [Glycine cleavage system H]-N6-octanoyl-L-lysine. Octanoyl-[acp] + Glycine cleavage system H <=> [Glycine cleavage system H]-N6-octanoyl-L-lysine + Acyl-carrier protein (R12428, EC 2.3.1.181). Catalysed by lipoyl(octanoyl) transferase: lipB.
4) [Glycine cleavage system H]-N6-octanoyl-L-lysine => Dihydrolipoylprotein. [Glycine cleavage system H]-N6-octanoyl-L-lysine + [Fe-S] cluster scaffold protein carrying a [4Fe-4S]2+ cluster + 2 S-Adenosyl-L-methionine + 2 Reduced [2Fe-2S] ferredoxin + 8 H+ <=> Dihydrolipoylprotein + [Fe-S] cluster scaffold protein + 2 Hydrogen sulfide + 4 Fe2+ + 2 L-Methionine + 2 5'-Deoxyadenosine + 2 Oxidized [2Fe-2S] ferredoxin (R12424, EC 2.8.1.8). Catalysed by lipoyl synthase: lipA.

Further reactions:
Dihydrolipoylprotein <=> Lipoylprotein. Dihydrolipoylprotein + NAD+ <=> Lipoylprotein + NADH + H+ (R03815, EC 1.8.1.4). Catalysed by dihydrolipoyl dehydrogenase: lpdA.

Modules complete in this genome:
Pyruvate oxidation, pyruvate => acetyl-CoA (M00307)
Lipoic acid biosynthesis, plants and bacteria, octanoyl-ACP => dihydrolipoyl-E2/H (M00881)
